D-glycero-D-manno-heptose 7-phosphate biosynthesis in Vibrio aquaticus

Class: Carbohydrate biosynthesis. Proteins placed by automatic annotation (unreviewed entries).

Sub-pathway: D-glycero-alpha-D-manno-heptose 7-phosphate and D-glycero-beta-D-manno-heptose 7-phosphate from sedoheptulose 7-phosphate
Step 1 of 1: D-sedoheptulose-7-phosphate isomerase (EC 5.3.1.28). Genes: gmhA (EJ063_09590, A0A3S0Q1T1), gmhA (EJ063_10190, A0A3S0QDQ9)
  2 D-sedoheptulose 7-phosphate = D-glycero-alpha-D-manno-heptose 7-phosphate + D-glycero-beta-D-manno-heptose 7-phosphate [RHEA:27489]
